Pyridoxine 5'-phosphate biosynthesis in Pseudomonas corrugata

Class: Cofactor biosynthesis. Proteins placed by automatic annotation (unreviewed entries).

Sub-pathway: pyridoxine 5'-phosphate from D-erythrose 4-phosphate
Step 2 of 5: 4-phosphoerythronate dehydrogenase (EC 1.1.1.290). Genes: pdxB (ALQ77_01120, A0A3M3EP14)
  4-phospho-D-erythronate + NAD(+) = (R)-3-hydroxy-2-oxo-4-phosphooxybutanoate + NADH + H(+) [RHEA:18829]
Step 3 of 5: phosphoserine transaminase (EC 2.6.1.52). Genes: serC (ALQ77_00947, A0A3M3E8V9)
  4-(phosphooxy)-L-threonine + 2-oxoglutarate = (R)-3-hydroxy-2-oxo-4-phosphooxybutanoate + L-glutamate [RHEA:16573]
  O-phospho-L-serine + 2-oxoglutarate = 3-phosphooxypyruvate + L-glutamate [RHEA:14329]
Step 4 of 5: 4-hydroxythreonine-4-phosphate dehydrogenase (EC 1.1.1.262). Genes: pdxA (ALQ77_00637, A0A3M3EAU3)
  4-(phosphooxy)-L-threonine + NAD(+) = 3-amino-2-oxopropyl phosphate + CO2 + NADH [RHEA:32275]
Step 5 of 5: pyridoxine 5'-phosphate synthase (EC 2.6.99.2). Genes: pdxJ (ALQ77_04484, A0A3M3ERK3)
  3-amino-2-oxopropyl phosphate + 1-deoxy-D-xylulose 5-phosphate = pyridoxine 5'-phosphate + phosphate + 2 H2O + H(+) [RHEA:15265]
